Gluconeogenesis in Lactococcus lactis sub lactis Il1403

Genome GCF_000006865.1 (Bacilli); 2 of 6 orthologous groups present.

- FbpC, Fructose-1,6-bisphosphatase (COG3855; EC 3.1.3.11): L_RS01360 (WP_010905244.1, 640 aa)
- SuhB, Archaeal fructose-1,6-bisphosphatase (COG0483; EC 3.1.3.11): L_RS02875 (WP_017864167.1, 259 aa)
Not found in this genome: PpsA (COG0574), PckA (COG1866), PckG (COG1274), Fbp (COG0158)
